LPS lipid A biosynthesis in Neoluteolibacter luteus

Class: Bacterial outer membrane biogenesis. Proteins placed by automatic annotation (unreviewed entries).

Member: UDP-3-O-(3-hydroxymyristoyl)glucosamine N-acyltransferase (EC 2.3.1.191). Genes: lpxD (HHL09_22345, A0A858RPX7)
  a UDP-3-O-[(3R)-3-hydroxyacyl]-alpha-D-glucosamine + a (3R)-hydroxyacyl-[ACP] = a UDP-2-N,3-O-bis[(3R)-3-hydroxyacyl]-alpha-D-glucosamine + holo-[ACP] + H(+) [RHEA:53836]
